L-histidine biosynthesis in Desulfovibrio psychrotolerans

Class: Amino-acid biosynthesis. Proteins placed by automatic annotation (unreviewed entries).

Sub-pathway: L-histidine from 5-phospho-alpha-D-ribose 1-diphosphate
Step 1 of 9: ATP phosphoribosyltransferase (EC 2.4.2.17). Genes: hisG (DSM19430T_12470, A0A7J0BS69)
  1-(5-phospho-beta-D-ribosyl)-ATP + diphosphate = 5-phospho-alpha-D-ribose 1-diphosphate + ATP [RHEA:18473]
Step 3 of 9: phosphoribosyl-AMP cyclohydrolase (EC 3.5.4.19); phosphoribosyl-ATP diphosphatase (EC 3.6.1.31). Genes: hisI (DSM19430T_12480, A0A7J0BU95)
  1-(5-phospho-beta-D-ribosyl)-5'-AMP + H2O = 1-(5-phospho-beta-D-ribosyl)-5-[(5-phospho-beta-D-ribosylamino)methylideneamino]imidazole-4-carboxamide [RHEA:20049]
  1-(5-phospho-beta-D-ribosyl)-ATP + H2O = 1-(5-phospho-beta-D-ribosyl)-5'-AMP + diphosphate + H(+) [RHEA:22828]
Step 4 of 9: 1-(5-phosphoribosyl)-5-[(5-phosphoribosylamino)methylideneamino]imidazole-4-carboxamide isomerase (EC 5.3.1.16). Genes: hisA (DSM19430T_04740, A0A7J0BQ58)
  1-(5-phospho-beta-D-ribosyl)-5-[(5-phospho-beta-D-ribosylamino)methylideneamino]imidazole-4-carboxamide = 5-[(5-phospho-1-deoxy-D-ribulos-1-ylimino)methylamino]-1-(5-phospho-beta-D-ribosyl)imidazole-4-carboxamide [RHEA:15469]
Step 5 of 9: imidazole glycerol-phosphate synthase (EC 4.3.2.10). Genes: hisF_2 (DSM19430T_28920, A0A7J0BWY0), hisF_1 (DSM19430T_27950, A0A7J0BY63)
  5-[(5-phospho-1-deoxy-D-ribulos-1-ylimino)methylamino]-1-(5-phospho-beta-D-ribosyl)imidazole-4-carboxamide + L-glutamine = D-erythro-1-(imidazol-4-yl)glycerol 3-phosphate + 5-amino-1-(5-phospho-beta-D-ribosyl)imidazole-4-carboxamide + L-glutamate + H(+) [RHEA:24793]
Step 5 of 9: imidazole glycerol-phosphate synthase (EC 4.3.2.10); glutaminase (EC 3.5.1.2). Genes: hisH (DSM19430T_28930, A0A7J0BWW5), hisH1 (DSM19430T_27960, A0A7J0BY55)
  5-[(5-phospho-1-deoxy-D-ribulos-1-ylimino)methylamino]-1-(5-phospho-beta-D-ribosyl)imidazole-4-carboxamide + L-glutamine = D-erythro-1-(imidazol-4-yl)glycerol 3-phosphate + 5-amino-1-(5-phospho-beta-D-ribosyl)imidazole-4-carboxamide + L-glutamate + H(+) [RHEA:24793]
  L-glutamine + H2O = L-glutamate + NH4(+) [RHEA:15889]
Step 6 of 9: imidazoleglycerol-phosphate dehydratase (EC 4.2.1.19). Genes: hisB (DSM19430T_04720, A0A7J0BQ73)
  D-erythro-1-(imidazol-4-yl)glycerol 3-phosphate = 3-(imidazol-4-yl)-2-oxopropyl phosphate + H2O [RHEA:11040]
Step 7 of 9: histidinol-phosphate transaminase (EC 2.6.1.9). Genes: hisC (DSM19430T_29210, A0A7J0BX06)
  L-histidinol phosphate + 2-oxoglutarate = 3-(imidazol-4-yl)-2-oxopropyl phosphate + L-glutamate [RHEA:23744]
Step 8 of 9: histidinol-phosphatase (EC 3.1.3.15). Genes: DSM19430T_05450 (A0A7J0BRL0)
  L-histidinol phosphate + H2O = L-histidinol + phosphate [RHEA:14465]
Step 9 of 9: histidinol dehydrogenase (EC 1.1.1.23). Genes: hisD (DSM19430T_14330, A0A7J0BSS5)
  L-histidinol + 2 NAD(+) + H2O = L-histidine + 2 NADH + 3 H(+) [RHEA:20641]
